5-phospho-alpha-D-ribose 1-diphosphate biosynthesis in Streptomyces kasugaensis

Class: Metabolic intermediate biosynthesis. Proteins placed by automatic annotation (unreviewed entries).

Sub-pathway: 5-phospho-alpha-D-ribose 1-diphosphate from D-ribose 5-phosphate (route I)
Step 1 of 1: ribose-phosphate diphosphokinase (EC 2.7.6.1). Genes: prs (EYS09_23530, A0A4Q9HQR9)
  D-ribose 5-phosphate + ATP = 5-phospho-alpha-D-ribose 1-diphosphate + AMP + H(+) [RHEA:15609]
